Fatty acid biosynthesis - Catellatospora sp. IY07-71
KEGG pathway cati00061
Organism: Catellatospora sp. IY07-71 (Prokaryotes > Bacteria > Actinomycetota > Catellatospora)
Projected from a reference pathway through KEGG orthologs, so not all of it need apply to this organism.
Class: Metabolism > Lipid metabolism

Fatty acid biosynthesis, initiation (module M00082, complete in this genome)
Step 1: Acetyl-CoA <=> Malonyl-CoA. ATP + Acetyl-CoA + HCO3- <=> ADP + Orthophosphate + Malonyl-CoA (R00742, EC 6.4.1.2). Catalysed by acetyl-CoA carboxylase, biotin carboxylase subunit: CS0771_73110, CS0771_12680; acetyl-CoA carboxylase biotin carboxyl carrier protein: CS0771_73120, CS0771_20520; acetyl-CoA/propionyl-CoA/long-chain acyl-CoA carboxylase, biotin carboxylase, biotin carboxyl carrier protein: CS0771_18790; acetyl-CoA/propionyl-CoA carboxylase carboxyl transferase subunit: CS0771_75750, accD6 (CS0771_15600).
Step 2: Malonyl-CoA => Malonyl-[acyl-carrier protein]. Malonyl-CoA + Acyl-carrier protein <=> CoA + Malonyl-[acyl-carrier protein] (R01626, EC 2.3.1.39). Catalysed by [acyl-carrier-protein] S-malonyltransferase: fabD (CS0771_75710).
Step 3: From the substrate of step 1: Acetyl-CoA => Acetyl-[acyl-carrier protein]. Reaction R01624. No gene is listed for this step.
Step 4: Acetyl-[acyl-carrier protein] + Malonyl-[acyl-carrier protein] => Acetoacetyl-[acp]. Acetyl-[acyl-carrier protein] + Malonyl-[acyl-carrier protein] <=> Acetoacetyl-[acp] + CO2 + Acyl-carrier protein (R04355, EC 2.3.1.179). Catalysed by 3-oxoacyl-[acyl-carrier-protein] synthase II: CS0771_54790, CS0771_54810, fabF_2 (CS0771_75740), CS0771_77160, CS0771_15340, CS0771_15550, CS0771_40050.
* Alternative to steps 3-4: Acetyl-CoA + Malonyl-[acyl-carrier protein] => Acetoacetyl-[acp]. Acetyl-CoA + Malonyl-[acyl-carrier protein] <=> Acetoacetyl-[acp] + CoA + CO2 (R10707, EC 2.3.1.180). Catalysed by 3-oxoacyl-[acyl-carrier-protein] synthase III: CS0771_45030, fabH3 (CS0771_50720), fabH1 (CS0771_65110), fabH4 (CS0771_75720).

Further reactions
* Acetoacetyl-[acp] <=> (3R)-3-Hydroxybutanoyl-[acyl-carrier protein]. (3R)-3-Hydroxybutanoyl-[acyl-carrier protein] + NADP+ <=> Acetoacetyl-[acp] + NADPH + H+ (R04533, EC 1.1.1.100). Catalysed by 3-oxoacyl-[acyl-carrier protein] reductase: fabG_4 (CS0771_48030), fabG_5 (CS0771_68030), CS0771_75960, CS0771_00400, fabG_1 (CS0771_05630), CS0771_08150, fabG_2 (CS0771_14730), CS0771_20990.
* But-2-enoyl-[acyl-carrier protein] <=> Butyryl-[acp]. Butyryl-[acp] + NADP+ <=> But-2-enoyl-[acyl-carrier protein] + NADPH + H+ (R04430, EC 1.3.1.104). Catalysed by enoyl-[acyl-carrier protein] reductase III: fabL (CS0771_54770).
* Butyryl-[acp] + Malonyl-[acyl-carrier protein] => 3-Oxohexanoyl-[acp]. Butyryl-[acp] + Malonyl-[acyl-carrier protein] <=> 3-Oxohexanoyl-[acp] + CO2 + Acyl-carrier protein (R04952, EC 2.3.1.179). Catalysed by 3-oxoacyl-[acyl-carrier-protein] synthase II: CS0771_54790, CS0771_54810, fabF_2, CS0771_77160, CS0771_15340, CS0771_15550, CS0771_40050.
* 3-Oxohexanoyl-[acp] <=> (3R)-3-Hydroxyhexanoyl-[acyl-carrier protein]. (3R)-3-Hydroxyhexanoyl-[acyl-carrier protein] + NADP+ <=> 3-Oxohexanoyl-[acp] + NADPH + H+ (R04953, EC 1.1.1.100). Catalysed by 3-oxoacyl-[acyl-carrier protein] reductase: fabG_4, fabG_5, CS0771_75960, CS0771_00400, fabG_1, CS0771_08150, fabG_2, CS0771_20990.
* trans-Hex-2-enoyl-[acp] <=> Hexanoyl-[acp]. Hexanoyl-[acp] + NADP+ <=> trans-Hex-2-enoyl-[acp] + NADPH + H+ (R04956, EC 1.3.1.104). Catalysed by enoyl-[acyl-carrier protein] reductase III: fabL.
* Hexanoyl-[acp] + Malonyl-[acyl-carrier protein] => 3-Oxooctanoyl-[acp]. Hexanoyl-[acp] + Malonyl-[acyl-carrier protein] <=> 3-Oxooctanoyl-[acp] + CO2 + Acyl-carrier protein (R04957, EC 2.3.1.179). Catalysed by 3-oxoacyl-[acyl-carrier-protein] synthase II: CS0771_54790, CS0771_54810, fabF_2, CS0771_77160, CS0771_15340, CS0771_15550, CS0771_40050.
* 3-Oxooctanoyl-[acp] <=> (3R)-3-Hydroxyoctanoyl-[acyl-carrier protein]. (3R)-3-Hydroxyoctanoyl-[acyl-carrier protein] + NADP+ <=> 3-Oxooctanoyl-[acp] + NADPH + H+ (R04536, EC 1.1.1.100). Catalysed by 3-oxoacyl-[acyl-carrier protein] reductase: fabG_4, fabG_5, CS0771_75960, CS0771_00400, fabG_1, CS0771_08150, fabG_2, CS0771_20990.
* trans-Oct-2-enoyl-[acp] <=> Octanoyl-[acp]. Octanoyl-[acp] + NADP+ <=> trans-Oct-2-enoyl-[acp] + NADPH + H+ (R04959, EC 1.3.1.104). Catalysed by enoyl-[acyl-carrier protein] reductase III: fabL.
* Octanoyl-[acp] + Malonyl-[acyl-carrier protein] => 3-Oxodecanoyl-[acp]. Octanoyl-[acp] + Malonyl-[acyl-carrier protein] <=> 3-Oxodecanoyl-[acp] + CO2 + Acyl-carrier protein (R04960, EC 2.3.1.179). Catalysed by 3-oxoacyl-[acyl-carrier-protein] synthase II: CS0771_54790, CS0771_54810, fabF_2, CS0771_77160, CS0771_15340, CS0771_15550, CS0771_40050.
* 3-Oxodecanoyl-[acp] <=> (3R)-3-Hydroxydecanoyl-[acyl-carrier protein]. (3R)-3-Hydroxydecanoyl-[acyl-carrier protein] + NADP+ <=> 3-Oxodecanoyl-[acp] + NADPH (R04534, EC 1.1.1.100). Catalysed by 3-oxoacyl-[acyl-carrier protein] reductase: fabG_4, fabG_5, CS0771_75960, CS0771_00400, fabG_1, CS0771_08150, fabG_2, CS0771_20990.
* trans-Dec-2-enoyl-[acp] <=> Decanoyl-[acp]. Decanoyl-[acp] + NADP+ <=> trans-Dec-2-enoyl-[acp] + NADPH + H+ (R04962, EC 1.3.1.104). Catalysed by enoyl-[acyl-carrier protein] reductase III: fabL.
* Decanoyl-[acp] + Malonyl-[acyl-carrier protein] => 3-Oxododecanoyl-[acp]. Decanoyl-[acp] + Malonyl-[acyl-carrier protein] <=> 3-Oxododecanoyl-[acp] + CO2 + Acyl-carrier protein (R04963, EC 2.3.1.179). Catalysed by 3-oxoacyl-[acyl-carrier-protein] synthase II: CS0771_54790, CS0771_54810, fabF_2, CS0771_77160, CS0771_15340, CS0771_15550, CS0771_40050.
* 3-Oxododecanoyl-[acp] <=> (3R)-3-Hydroxydodecanoyl-[acyl-carrier protein]. (3R)-3-Hydroxydodecanoyl-[acyl-carrier protein] + NADP+ <=> 3-Oxododecanoyl-[acp] + NADPH + H+ (R04964, EC 1.1.1.100). Catalysed by 3-oxoacyl-[acyl-carrier protein] reductase: fabG_4, fabG_5, CS0771_75960, CS0771_00400, fabG_1, CS0771_08150, fabG_2, CS0771_20990.
* trans-Dodec-2-enoyl-[acp] <=> Dodecanoyl-[acyl-carrier protein]. Dodecanoyl-[acyl-carrier protein] + NADP+ <=> trans-Dodec-2-enoyl-[acp] + NADPH + H+ (R04725, EC 1.3.1.104). Catalysed by enoyl-[acyl-carrier protein] reductase III: fabL.
* Dodecanoyl-[acyl-carrier protein] + Malonyl-[acyl-carrier protein] => 3-Oxotetradecanoyl-[acp]. Dodecanoyl-[acyl-carrier protein] + Malonyl-[acyl-carrier protein] <=> 3-Oxotetradecanoyl-[acp] + CO2 + Acyl-carrier protein (R04726, EC 2.3.1.179). Catalysed by 3-oxoacyl-[acyl-carrier-protein] synthase II: CS0771_54790, CS0771_54810, fabF_2, CS0771_77160, CS0771_15340, CS0771_15550, CS0771_40050.
* 3-Oxotetradecanoyl-[acp] <=> (3R)-3-Hydroxytetradecanoyl-[acyl-carrier protein]. (3R)-3-Hydroxytetradecanoyl-[acyl-carrier protein] + NADP+ <=> 3-Oxotetradecanoyl-[acp] + NADPH + H+ (R04566, EC 1.1.1.100). Catalysed by 3-oxoacyl-[acyl-carrier protein] reductase: fabG_4, fabG_5, CS0771_75960, CS0771_00400, fabG_1, CS0771_08150, fabG_2, CS0771_20990.
* trans-Tetradec-2-enoyl-[acp] <=> Tetradecanoyl-[acp]. Tetradecanoyl-[acp] + NADP+ <=> trans-Tetradec-2-enoyl-[acp] + NADPH + H+ (R04967, EC 1.3.1.104). Catalysed by enoyl-[acyl-carrier protein] reductase III: fabL.
* Tetradecanoyl-[acp] + Malonyl-[acyl-carrier protein] => 3-Oxohexadecanoyl-[acp]. Tetradecanoyl-[acp] + Malonyl-[acyl-carrier protein] <=> 3-Oxohexadecanoyl-[acp] + CO2 + Acyl-carrier protein (R04968, EC 2.3.1.179). Catalysed by 3-oxoacyl-[acyl-carrier-protein] synthase II: CS0771_54790, CS0771_54810, fabF_2, CS0771_77160, CS0771_15340, CS0771_15550, CS0771_40050.
* 3-Oxohexadecanoyl-[acp] <=> (3R)-3-Hydroxypalmitoyl-[acyl-carrier protein]. (3R)-3-Hydroxypalmitoyl-[acyl-carrier protein] + NADP+ <=> 3-Oxohexadecanoyl-[acp] + NADPH + H+ (R04543, EC 1.1.1.100). Catalysed by 3-oxoacyl-[acyl-carrier protein] reductase: fabG_4, fabG_5, CS0771_75960, CS0771_00400, fabG_1, CS0771_08150, fabG_2, CS0771_20990.
* trans-Hexadec-2-enoyl-[acp] <=> Hexadecanoyl-[acp]. Hexadecanoyl-[acp] + NADP+ <=> trans-Hexadec-2-enoyl-[acp] + NADPH + H+ (R04970, EC 1.3.1.104). Catalysed by enoyl-[acyl-carrier protein] reductase III: fabL.
* Hexadecanoic acid => Palmitoyl-CoA. ATP + Hexadecanoic acid + CoA <=> AMP + Palmitoyl-CoA + Diphosphate (R01280, EC 6.2.1.3). Catalysed by long-chain-fatty-acid---CoA ligase: fadD_2 (CS0771_41490), CS0771_57990, CS0771_73040, CS0771_73150, CS0771_74330, CS0771_75930, fadD_1 (CS0771_08540).
* Acyl-[acyl-carrier protein] + Malonyl-[acyl-carrier protein] => 3-Oxoacyl-[acyl-carrier protein]. Acyl-[acyl-carrier protein] + Malonyl-[acyl-carrier protein] <=> 3-Oxoacyl-[acyl-carrier protein] + CO2 + Acyl-carrier protein (R02768, EC 2.3.1.179). Catalysed by 3-oxoacyl-[acyl-carrier-protein] synthase II: CS0771_54790, CS0771_54810, fabF_2, CS0771_77160, CS0771_15340, CS0771_15550, CS0771_40050.
* 3-Oxoacyl-[acyl-carrier protein] <=> (3R)-3-Hydroxyacyl-[acyl-carrier protein]. (3R)-3-Hydroxyacyl-[acyl-carrier protein] + NADP+ <=> 3-Oxoacyl-[acyl-carrier protein] + NADPH + H+ (R02767, EC 1.1.1.100). Catalysed by 3-oxoacyl-[acyl-carrier protein] reductase: fabG_4, fabG_5, CS0771_75960, CS0771_00400, fabG_1, CS0771_08150, fabG_2, CS0771_20990.
* trans-2,3-Dehydroacyl-[acyl-carrier protein] <=> Acyl-[acyl-carrier protein]. Acyl-[acyl-carrier protein] + NADP+ <=> trans-2,3-Dehydroacyl-[acyl-carrier protein] + NADPH + H+ (R01404, EC 1.3.1.104). Catalysed by enoyl-[acyl-carrier protein] reductase III: fabL.
* Hexadecanoyl-[acp] + Malonyl-[acyl-carrier protein] => 3-Oxostearoyl-[acp]. Hexadecanoyl-[acp] + Malonyl-[acyl-carrier protein] <=> 3-Oxostearoyl-[acp] + Acyl-carrier protein + CO2 (R07762, EC 2.3.1.179). Catalysed by 3-oxoacyl-[acyl-carrier-protein] synthase II: CS0771_54790, CS0771_54810, fabF_2, CS0771_77160, CS0771_15340, CS0771_15550, CS0771_40050.
* 3-Oxostearoyl-[acp] <=> (3R)-3-Hydroxyoctadecanoyl-[acyl-carrier protein]. 3-Oxostearoyl-[acp] + NADPH + H+ <=> (3R)-3-Hydroxyoctadecanoyl-[acyl-carrier protein] + NADP+ (R07763, EC 1.1.1.100). Catalysed by 3-oxoacyl-[acyl-carrier protein] reductase: fabG_4, fabG_5, CS0771_75960, CS0771_00400, fabG_1, CS0771_08150, fabG_2, CS0771_20990.
* Octadecanoyl-[acyl-carrier protein] => Oleoyl-[acyl-carrier protein]. Octadecanoyl-[acyl-carrier protein] + 2 Reduced ferredoxin + Oxygen + 2 H+ <=> Oleoyl-[acyl-carrier protein] + 2 Oxidized ferredoxin + 2 H2O (R03370, EC 1.14.19.2). Catalysed by acyl-[acyl-carrier protein] desaturase: CS0771_27710.
* Hexadecanoyl-[acp] => Hexadecenoyl-[acyl-carrier protein]. Hexadecanoyl-[acp] + 2 Reduced ferredoxin + Oxygen + 2 H+ <=> Hexadecenoyl-[acyl-carrier protein] + 2 Oxidized ferredoxin + 2 H2O (R08161, EC 1.14.19.2). Catalysed by acyl-[acyl-carrier protein] desaturase: CS0771_27710.
* Long-chain fatty acid => Long-chain acyl-CoA. ATP + Long-chain fatty acid + CoA <=> AMP + Diphosphate + Long-chain acyl-CoA (R00390, EC 6.2.1.3). Catalysed by long-chain-fatty-acid---CoA ligase: fadD_2, CS0771_57990, CS0771_73040, CS0771_73150, CS0771_74330, CS0771_75930, fadD_1.

Other genes on the map
* CS0771_50780: hypothetical protein [K02078]
* CS0771_53850: hypothetical protein [K02078]
* CS0771_54730: hypothetical protein [K02078]
* CS0771_57970: hypothetical protein [K02078]
* CS0771_61180: hypothetical protein [K02078]
* CS0771_62150: hypothetical protein [K02078]
* acpP_2 (CS0771_75730): acyl carrier protein [K02078]
* CS0771_77110: hypothetical protein [K02078]
* CS0771_15330: hypothetical protein [K02078]

Modules complete in this genome
* beta-Oxidation, acyl-CoA synthesis (M00086)
* Fatty acid biosynthesis, initiation (M00082)
